L-histidine biosynthesis in Linnemannia elongata AG-77

Class: Amino-acid biosynthesis. Proteins placed by automatic annotation (unreviewed entries).

Sub-pathway: L-histidine from 5-phospho-alpha-D-ribose 1-diphosphate
Step 1 of 9: ATP phosphoribosyltransferase (EC 2.4.2.17). Genes: K457DRAFT_139045 (A0A197JUQ7)
  1-(5-phospho-beta-D-ribosyl)-ATP + diphosphate = 5-phospho-alpha-D-ribose 1-diphosphate + ATP [RHEA:18473]
Step 3 of 9: phosphoribosyl-AMP cyclohydrolase (EC 3.5.4.19); phosphoribosyl-ATP diphosphatase (EC 3.6.1.31); histidinol dehydrogenase (EC 1.1.1.23). Genes: K457DRAFT_98268 (A0A197JQ87)
  1-(5-phospho-beta-D-ribosyl)-5'-AMP + H2O = 1-(5-phospho-beta-D-ribosyl)-5-[(5-phospho-beta-D-ribosylamino)methylideneamino]imidazole-4-carboxamide [RHEA:20049]
  1-(5-phospho-beta-D-ribosyl)-ATP + H2O = 1-(5-phospho-beta-D-ribosyl)-5'-AMP + diphosphate + H(+) [RHEA:22828]
  L-histidinol + 2 NAD(+) + H2O = L-histidine + 2 NADH + 3 H(+) [RHEA:20641]
Step 4 of 9: 1-(5-phosphoribosyl)-5-[(5-phosphoribosylamino)methylideneamino]imidazole-4-carboxamide isomerase (EC 5.3.1.16). Genes: K457DRAFT_68485 (A0A197KB80)
  1-(5-phospho-beta-D-ribosyl)-5-[(5-phospho-beta-D-ribosylamino)methylideneamino]imidazole-4-carboxamide = 5-[(5-phospho-1-deoxy-D-ribulos-1-ylimino)methylamino]-1-(5-phospho-beta-D-ribosyl)imidazole-4-carboxamide [RHEA:15469]
Step 5 of 9: imidazole glycerol-phosphate synthase (EC 4.3.2.10); glutaminase (EC 3.5.1.2). Genes: K457DRAFT_113362 (A0A197JUZ4)
  5-[(5-phospho-1-deoxy-D-ribulos-1-ylimino)methylamino]-1-(5-phospho-beta-D-ribosyl)imidazole-4-carboxamide + L-glutamine = D-erythro-1-(imidazol-4-yl)glycerol 3-phosphate + 5-amino-1-(5-phospho-beta-D-ribosyl)imidazole-4-carboxamide + L-glutamate + H(+) [RHEA:24793]
  L-glutamine + H2O = L-glutamate + NH4(+) [RHEA:15889]
Step 6 of 9: imidazoleglycerol-phosphate dehydratase (EC 4.2.1.19). Genes: K457DRAFT_109389 (A0A197K4C8)
  D-erythro-1-(imidazol-4-yl)glycerol 3-phosphate = 3-(imidazol-4-yl)-2-oxopropyl phosphate + H2O [RHEA:11040]
Step 8 of 9: histidinol-phosphatase (EC 3.1.3.15). Genes: K457DRAFT_91312 (A0A197K3M2)
  L-histidinol phosphate + H2O = L-histidinol + phosphate [RHEA:14465]
